Organism: Vibrio xiamenensis. Proteins placed by automatic annotation (unreviewed entries).

Sub-pathway: menaquinol from 1,4-dihydroxy-2-naphthoate
Step 1 of 2: 1,4-dihydroxy-2-naphthoate polyprenyltransferase (EC 2.5.1.74). Genes: menA (SAMN04488136_11366, A0A1G8BIL5)
  an all-trans-polyprenyl diphosphate + 1,4-dihydroxy-2-naphthoate + H(+) = a 2-demethylmenaquinol + CO2 + diphosphate [RHEA:26478]
Step 2 of 2: demethylmenaquinone methyltransferase (EC 2.1.1.163); 2-methoxy-6-polyprenyl-1,4-benzoquinol methylase (EC 2.1.1.201). Genes: ubiE (SAMN04488136_11932, A0A1G8DAP0)
  a 2-demethylmenaquinol + S-adenosyl-L-methionine = a menaquinol + S-adenosyl-L-homocysteine + H(+) [RHEA:42640]
  a 2-methoxy-6-(all-trans-polyprenyl)benzene-1,4-diol + S-adenosyl-L-methionine = a 5-methoxy-2-methyl-3-(all-trans-polyprenyl)benzene-1,4-diol + S-adenosyl-L-homocysteine + H(+) [RHEA:28286]

Not placed at a step:
Member: o-succinylbenzoate synthase (EC 4.2.1.113). Genes: menC (SAMN04488136_104201, A0A1G7Y4G6)
  (1R,6R)-6-hydroxy-2-succinyl-cyclohexa-2,4-diene-1-carboxylate = 2-succinylbenzoate + H2O [RHEA:10196]
Member: isochorismate synthase (EC 5.4.4.2). Genes: menF (SAMN04488136_104205, A0A1G7Y4M3)
  chorismate = isochorismate [RHEA:18985]
Member: 2-succinyl-5-enolpyruvyl-6-hydroxy-3-cyclohexene-1-carboxylic-acid synthase (EC 2.2.1.9). Genes: menD (SAMN04488136_104204, A0A1G7Y4E7)
  isochorismate + 2-oxoglutarate + H(+) = 5-enolpyruvoyl-6-hydroxy-2-succinyl-cyclohex-3-ene-1-carboxylate + CO2 [RHEA:25593]
Member: 2-succinyl-6-hydroxy-2,4-cyclohexadiene-1-carboxylate synthase (EC 4.2.99.20). Genes: menH (SAMN04488136_104203, A0A1G7Y4K6)
  5-enolpyruvoyl-6-hydroxy-2-succinyl-cyclohex-3-ene-1-carboxylate = (1R,6R)-6-hydroxy-2-succinyl-cyclohexa-2,4-diene-1-carboxylate + pyruvate [RHEA:25597]
Member: 1,4-dihydroxy-2-naphthoyl-CoA synthase (EC 4.1.3.36). Genes: menB (SAMN04488136_104202, A0A1G7Y4I5)
  2-succinylbenzoyl-CoA + H(+) = 1,4-dihydroxy-2-naphthoyl-CoA + H2O [RHEA:26562]

Pathway: menaquinone biosynthesis (quinol/quinone metabolism) in Vibrio xiamenensis.
